A KEGG organism pathway
Organism: Chelonia mydas (green sea turtle) (Eukaryotes > Animals > Reptiles > Testudines)
Genes are placed on KEGG's reference pathway by orthology. The organism may not use every step.

## Interactions and regulation (reference wiring, genes placed by orthology)
* Key: -> activation, -| inhibition, => induced expression, =| repressed expression, --- binding, -+- dissociation, ..> indirect effect, -/- lost interaction, ... state change.
* the complex of TRDN/119565715 [TRDN] + 102937266 [ASPH] + RYR2 --- CASQ2
* Calcium cation --- TNNC1
* TNNC1 --- TNNI3; TNNT2
* TNNI3 --- TNNT2
* TNNI3 -+- ACTC1/102931639 [ACTC1]
* TNNT2 --- TPM1 group (TPM1, TPM2, TPM3, TPM4)
* TPM1 group --- ACTC1/102931639 [ACTC1]
* ACTC1/102931639 [ACTC1] --- MYL2 group (MYL2, MYL3, MYL4, 102948216 [MYH6_7])
* Calcium cation -+- TNNC1
* TNNI3 --- ACTC1/102931639 [ACTC1]
* TNNT2 --- TNNC1
* ACTC1/102931639 [ACTC1] -+- MYL2 group

## Genes
* 102947970: cytochrome b-c1 complex subunit Rieske, mitochondrial [K00411; EC 7.1.1.8]
* CYTB (808644): cytochrome b [K00412]
* 102930751: ubiquinol-cytochrome c reductase cytochrome c1 subunit [K00413]
* 102946692: cytochrome b-c1 complex subunit 1, mitochondrial [K00414]
* 102943123: cytochrome b-c1 complex subunit 2, mitochondrial [K00415]
* 102944499: ubiquinol-cytochrome c reductase subunit 7 [K00417]
* 114020342: ubiquinol-cytochrome c reductase subunit 8 [K00418]
* 119563759: ubiquinol-cytochrome c reductase subunit 9 [K00419]
* 102942553: ubiquinol-cytochrome c reductase subunit 10 [K00420]
* 102937266: aspartyl\/asparaginyl beta-hydroxylase [K00476; EC 1.14.11.16]
* ATP1A1 (102936217): sodium\/potassium-transporting ATPase subunit alpha-1 isoform X2 [K01539; EC 7.2.2.13]
* 102938341: sodium\/potassium-transporting ATPase subunit alpha-2 [K01539; EC 7.2.2.13]
* ATP1B4 (102942386): protein ATP1B4 [K01540]
* ATP1B1 (102943638): sodium/potassium-transporting ATPase subunit beta-1 [K01540]
* ATP1B3 (102948106): sodium/potassium-transporting ATPase subunit beta-3 isoform X1 [K01540]
* COX1 (808651): cytochrome c oxidase subunit I [K02256; EC 7.1.1.9]
* COX2 (808646): cytochrome c oxidase subunit II [K02261]
* COX3 (808649): cytochrome c oxidase subunit III [K02262]
* 102934018: cytochrome c oxidase subunit 4 isoform 1, mitochondrial isoform X1 [K02263]
* 102942616: cytochrome c oxidase subunit 4 isoform 2, mitochondrial [K02263]
* 102938118: cytochrome c oxidase subunit 5a [K02264]
* 102931986: cytochrome c oxidase subunit 6A1, mitochondrial [K02266]
* 102947256: cytochrome c oxidase subunit 6B1 [K02267]
* 102947738: cytochrome c oxidase subunit 6c [K02268]
* 102946319: cytochrome c oxidase subunit 7b [K02271]
* 102932042: cytochrome c oxidase subunit 7c [K02272]
* CACNA1C (102940198): voltage-dependent L-type calcium channel subunit alpha-1C isoform X1 [K04850]
* CACNA1D (102934282): voltage-dependent L-type calcium channel subunit alpha-1D isoform X1 [K04851]
* CACNA1S (114020321): voltage-dependent L-type calcium channel subunit alpha-1S isoform X1 [K04857]
* CACNA2D1 (102938285): voltage-dependent calcium channel subunit alpha-2/delta-1 isoform X1 [K04858]
* CACNA2D2 (102944836): voltage-dependent calcium channel subunit alpha-2/delta-2 isoform X2 [K04859]
* CACNA2D3 (102933361): voltage-dependent calcium channel subunit alpha-2/delta-3 isoform X1 [K04860]
* CACNA2D4 (102944927): voltage-dependent calcium channel subunit alpha-2/delta-4 isoform X1 [K04861]
* CACNB1 (102944895): voltage-dependent L-type calcium channel subunit beta-1 isoform X1 [K04862]
* CACNB2 (102933784): voltage-dependent L-type calcium channel subunit beta-2 isoform X5 [K04863]
* CACNB3 (102942404): voltage-dependent L-type calcium channel subunit beta-3 isoform X1 [K04864]
* CACNB4 (102932640): voltage-dependent L-type calcium channel subunit beta-4 isoform X1 [K04865]
* CACNG1 (102942219): voltage-dependent calcium channel gamma-1 subunit [K04866]
* CACNG2 (102938327): voltage-dependent calcium channel gamma-2 subunit isoform X1 [K04867]
* CACNG3 (102929829): voltage-dependent calcium channel gamma-3 subunit [K04868]
* CACNG4 (102931893): voltage-dependent calcium channel gamma-4 subunit [K04869]
* CACNG5 (102941845): voltage-dependent calcium channel gamma-5 subunit [K04870]
* CACNG6 (102932108): voltage-dependent calcium channel gamma-6 subunit [K04871]
* CACNG7 (102940676): voltage-dependent calcium channel gamma-7 subunit [K04872]
* CACNG8 (102932343): voltage-dependent calcium channel gamma-8 subunit [K04873]
* RYR2 (102931487): ryanodine receptor 2 [K04962]
* SLC9A1 (102944004): sodium/hydrogen exchanger 1 isoform X1 [K05742]
* 102934217: sodium/calcium exchanger 1 isoform X1 [K05849]
* SLC8A1 (102934393): sodium/calcium exchanger 1 isoform X4 [K05849]
* SLC8A2 (102936911): sodium/calcium exchanger 2 isoform X1 [K05849]
* SLC8A3 (102948103): sodium/calcium exchanger 3 isoform X4 [K05849]
* ATP2A2 (102931905): sarcoplasmic\/endoplasmic reticulum calcium ATPase 2 isoform X1 [K05853; EC 7.2.2.10]
* ATP2A1 (102944712): sarcoplasmic\/endoplasmic reticulum calcium ATPase 1 [K05853; EC 7.2.2.10]
* ATP2A3 (102946899): sarcoplasmic\/endoplasmic reticulum calcium ATPase 3 isoform X1 [K05853; EC 7.2.2.10]
* TNNC1 (102938647): troponin C, slow skeletal and cardiac muscles [K05865]
* TPM3 (102940108): tropomyosin alpha-3 chain isoform X1 [K09290]
* MYL2 (102937866): myosin regulatory light chain 2, ventricular/cardiac muscle isoform isoform X1 [K10351]
* TPM1 (102940336): tropomyosin alpha-1 chain isoform X24 [K10373]
* TPM2 (102929365): tropomyosin beta chain isoform X1 [K10374]
* TPM4 (102930308): tropomyosin alpha-4 chain isoform X1 [K10375]
* SLC9A7 (102939447): sodium/hydrogen exchanger 7 isoform X1 [K12041]
* SLC9A6 (102944023): sodium/hydrogen exchanger 6 isoform X1 [K12041]
* TNNI3 (119564848): troponin I, cardiac muscle [K12044]
* TNNT2 (102942882): troponin T, cardiac muscle isoform X1 [K12045]
* 102931639: actin, aortic smooth muscle isoform X1 [K12314]
* ACTC1 (102939680): actin, alpha cardiac muscle 1 [K12314]
* MYL3 (102941102): myosin light chain 3 [K12749]
* MYL4 (102931763): myosin light chain 4 [K12750]
* 102948216: myosin-6 [K17751]
* CASQ2 (102936722): calsequestrin 2 [K23445]
* TRDN (102940214): triadin [K23449]
* 119565715: triadin [K23449]

Name of this pathway: Cardiac muscle contraction - Chelonia mydas (green sea turtle)
KEGG pathway cmy04260
Class: Organismal Systems > Circulatory system

Contraction of the heart is a complex process initiated by the electrical excitation of cardiac myocytes (excitation-contraction coupling, ECC). In cardiac myocytes, Ca2+ influx induced by activation of voltage-dependent L-type Ca channels (DHP receptors) upon membrane depolarization triggers the release of Ca2+ via Ca2+ release channels (ryanodine receptors) of sarcoplasmic reticulum (SR) through a Ca2+ -induced Ca release (CICR) mechanism. Ca2+ ions released via the CICR mechanism diffuse through the cytosolic space to contractile proteins to bind to troponinC resulting in the release of inhibition induced by troponinI. The Ca2+ binding to troponinC thereby triggers the sliding of thin and thick filaments, that is, the activation of a crossbridge and subsequent cardiac force development and/or cell shortening. Recovery occurs as Ca2+ is pumped out of the cell by the Na+/Ca2+ exchanger (NCX) or is returned to the sarcoplasmic reticulum (SR) by sarco(endo)plasmic Ca2+ -ATPase (SERCA) pumps on the non-junctional region of the SR.
